Molybdopterin biosynthesis in Caballeronia calidae

Class: Cofactor biosynthesis. Proteins placed by automatic annotation (unreviewed entries).

Member: molybdopterin synthase (EC 2.8.1.12). Genes: AWB78_03116 (A0A158BUI5)
  2 [molybdopterin-synthase sulfur-carrier protein]-C-terminal-Gly-aminoethanethioate + cyclic pyranopterin phosphate + H2O = molybdopterin + 2 [molybdopterin-synthase sulfur-carrier protein]-C-terminal Gly-Gly + 2 H(+) [RHEA:26333]
Member: molybdopterin adenylyltransferase (EC 2.7.7.75). Genes: AWB78_03417 (A0A158C2X1)
  molybdopterin + ATP + H(+) = adenylyl-molybdopterin + diphosphate [RHEA:31331]
Member: molybdopterin molybdotransferase (EC 2.10.1.1). Genes: AWB78_03118 (A0A158BWV9), AWB78_03377 (A0A158C205)
  adenylyl-molybdopterin + molybdate = Mo-molybdopterin + AMP + H(+) [RHEA:35047]
Member: GTP 3',8-cyclase (EC 4.1.99.22). Genes: moaA (AWB78_03375, A0A158C383)
  GTP + AH2 + S-adenosyl-L-methionine = (8S)-3',8-cyclo-7,8-dihydroguanosine 5'-triphosphate + 5'-deoxyadenosine + L-methionine + A + H(+) [RHEA:49576]
Member: cyclic pyranopterin monophosphate synthase (EC 4.6.1.17). Genes: moaC (AWB78_06395, A0A158E9P2)
  (8S)-3',8-cyclo-7,8-dihydroguanosine 5'-triphosphate = cyclic pyranopterin phosphate + diphosphate [RHEA:49580]
